Complex: Predicted complex LRRC4B-LRRC4C
Organism: Homo sapiens
Complex Portal accession: CPX-10628

Components:
LRRC4C (Leucine-rich repeat-containing protein 4C, UniProt Q9HCJ2)
LRRC4B (Leucine-rich repeat-containing protein 4B, UniProt Q9NT99)

hu.MAP: huMAP3_04388.1
Evidence: machine learning method evidence used in automatic assertion (ECO:0008004)